One subsystem of EMBL GEMs Bradyrhizobium valentinum LmjM3, a genome-scale metabolic model of Bradyrhizobium valentinum LmjM3: 20 reactions and 22 genes.
The model file names no subsystems; reactions are grouped by the subsystem or pathway that their identifiers have in BiGG, VMH, KEGG or MetaCyc, so a group may be only a fragment of its pathway.

1. Adenylosuccinate synthase, EC 6.3.4.4
   L-Aspartate + GTP + IMP → N6-(1,2-Dicarboxyethyl)-AMP + GDP + 2 H+ + Phosphate  (cytosol)
   Genes: WP_057853350.1

2. Adenylsuccinate lyase, EC 4.3.2.2
   N6-(1,2-Dicarboxyethyl)-AMP ⇌ AMP + Fumarate  (cytosol)
   Genes: WP_057853091.1

3. Adenylosuccinate lyase, EC 4.3.2.2
   (S)-2-[5-Amino-1-(5-phospho-D-ribosyl)imidazole-4-carboxamido]succinate ⇌ 5-Amino-1-(5-Phospho-D-ribosyl)imidazole-4-carboxamide + Fumarate  (cytosol)
   Genes: WP_057853091.1

4. Phosphoribosylaminoimidazolecarboxamide formyltransferase, EC 2.1.2.3
   10-Formyltetrahydrofolate + 5-Amino-1-(5-Phospho-D-ribosyl)imidazole-4-carboxamide ⇌ 5-Formamido-1-(5-phospho-D-ribosyl)imidazole-4-carboxamide + 5,6,7,8-Tetrahydrofolate  (cytosol)
   Genes: WP_057855181.1

5. IMP cyclohydrolase, EC 3.5.4.10
   H2O + IMP ⇌ 5-Formamido-1-(5-phospho-D-ribosyl)imidazole-4-carboxamide  (cytosol)
   Genes: WP_057855181.1

6. Phosphoribosylglycinamide formyltransferase, EC 2.1.2.2
   10-Formyltetrahydrofolate + N1-(5-Phospho-D-ribosyl)glycinamide ⇌ N2-Formyl-N1-(5-phospho-D-ribosyl)glycinamide + H+ + 5,6,7,8-Tetrahydrofolate  (cytosol)
   Genes: WP_057851407.1

7. Phosphoribosylformylglycinamidine synthase, EC 6.3.5.3
   ATP + N2-Formyl-N1-(5-phospho-D-ribosyl)glycinamide + L-Glutamine + H2O → ADP + 2-(Formamido)-N1-(5-phospho-D-ribosyl)acetamidine + L-Glutamate + H+ + Phosphate  (cytosol)
   Genes: WP_057848558.1 or WP_057848563.1

8. Phosphoribosylaminoimidazole synthase, EC 6.3.3.1
   ATP + 2-(Formamido)-N1-(5-phospho-D-ribosyl)acetamidine → ADP + 5-amino-1-(5-phospho-D-ribosyl)imidazole + 2 H+ + Phosphate  (cytosol)
   Genes: WP_057851408.1

9. Aspartate carbamoyltransferase, EC 2.1.3.2
   L-Aspartate + Carbamoyl phosphate → N-Carbamoyl-L-aspartate + H+ + Phosphate  (cytosol)
   Genes: WP_028345624.1

10. Dihydroorotase, EC 3.5.2.3
   (S)-Dihydroorotate + H2O ⇌ N-Carbamoyl-L-aspartate + H+  (cytosol)
   Genes: WP_057848536.1 or WP_057849520.1 or WP_057853541.1

11. CTP synthase (glutamine), EC 6.3.4.2
   ATP + L-Glutamine + H2O + UTP → ADP + CTP + L-Glutamate + 2 H+ + Phosphate  (cytosol)
   Genes: WP_057848811.1

12. Dihydroorotic acid (menaquinone-8)
   (S)-Dihydroorotate + Menaquinone 8 → Menaquinol 8 + Orotate  (cytosol)

13. Orotate phosphoribosyltransferase, EC 2.4.2.10
   Orotidine 5'-phosphate + Diphosphate ⇌ Orotate + 5-Phospho-alpha-D-ribose 1-diphosphate  (cytosol)
   Genes: WP_057852546.1

14. Glutamine phosphoribosyldiphosphate amidotransferase, EC 2.4.2.14
   L-Glutamine + H2O + 5-Phospho-alpha-D-ribose 1-diphosphate → L-Glutamate + Diphosphate + 5-Phospho-beta-D-ribosylamine  (cytosol)
   Genes: WP_057851562.1

15. Phosphoribosylglycinamide synthase, EC 6.3.4.13
   ATP + Glycine + 5-Phospho-beta-D-ribosylamine ⇌ ADP + N1-(5-Phospho-D-ribosyl)glycinamide + H+ + Phosphate  (cytosol)
   Genes: WP_057849996.1 or WP_057851408.1

16. IMP dehydrogenase, EC 1.1.1.205
   H2O + IMP + NAD+ → H+ + NADH + Xanthosine 5'-phosphate  (cytosol)
   Genes: WP_057850997.1 or WP_057855276.1

17. GMP synthase, EC 6.3.5.2
   ATP + Ammonium + Xanthosine 5'-phosphate → AMP + GMP + 2 H+ + Diphosphate  (cytosol)
   Genes: WP_057851541.1 or WP_057855394.1

18. GMP synthase, EC 6.3.5.2
   ATP + L-Glutamine + H2O + Xanthosine 5'-phosphate → AMP + L-Glutamate + GMP + 2 H+ + Diphosphate  (cytosol)
   Genes: WP_057851541.1 or WP_057855394.1

19. Orotidine-5'-phosphate decarboxylase, EC 4.1.1.23
   H+ + Orotidine 5'-phosphate → CO2 + UMP  (cytosol)
   Genes: WP_057849079.1

20. Phosphoribosylaminoimidazolesuccinocarboxamide synthase, EC 6.3.2.6
   5-amino-1-(5-phospho-D-ribosyl)imidazole-4-carboxylate + L-Aspartate + ATP → (S)-2-[5-Amino-1-(5-phospho-D-ribosyl)imidazole-4-carboxamido]succinate + ADP + H+ + Phosphate  (cytosol)
   Genes: WP_057848566.1 or WP_057849726.1

Subsystem: Purine and Pyrimidine Biosynthesis